A KEGG organism pathway
Organism: Saxibacter everestensis (Prokaryotes > Bacteria > Actinomycetota > Saxibacter)
Derived from the reference map by orthology, which does not show that the pathway is active here.

Genes:
* mfd (LWF01_11585): (GenBank) transcription-repair coupling factor [K03723; EC 5.6.2.4]
* uvrA (LWF01_08320): (GenBank) excinuclease ABC subunit UvrA [K03701]
* uvrB (LWF01_08375): (GenBank) excinuclease ABC subunit UvrB [K03702]
* uvrC (LWF01_08310): (GenBank) excinuclease ABC subunit UvrC [K03703]
* LWF01_10280: ATP-dependent DNA helicase UvrD2 [K03657; EC 5.6.2.4]
* LWF01_10295: ATP-dependent DNA helicase [K03657; EC 5.6.2.4]
* pcrA (LWF01_11625): (GenBank) DNA helicase PcrA [K03657; EC 5.6.2.4]
* polA (LWF01_08455): (GenBank) DNA polymerase I [K02335; EC 2.7.7.7]
* ligA (LWF01_04185): (GenBank) NAD-dependent DNA ligase LigA [K01972; EC 6.5.1.2]
* LWF01_02455: DEAD/DEAH box helicase [K10843; EC 5.6.2.4]

The pathway described above: Nucleotide excision repair - Saxibacter everestensis
KEGG pathway sevr03420
Class: Genetic Information Processing > Replication and repair
